A KEGG organism pathway
Organism: Variovorax boronicumulans (Prokaryotes > Bacteria > Betaproteobacteria > Variovorax)
Projected from a reference pathway through KEGG orthologs, so not all of it need apply to this organism.

## Interactions and regulation (reference wiring, genes placed by orthology)
  Key: -> activation, -| inhibition, => induced expression, =| repressed expression, --- binding, -+- dissociation, ..> indirect effect, -/- lost interaction, ... state change.
  CKY39_20385 [iscS] -> CKY39_09785 [TST]/CKY39_16870 [TST]
  CKY39_20385 [iscS] -> CKY39_26375 [tusA]
  CKY39_12725 [moaD] --- CKY39_07265 [moeB]
  CKY39_12725 [moaD] -> CKY39_12740 [MOCS2B]
  CKY39_20385 [iscS] -> CKY39_07265 [moeB]

## Genes
  CKY39_20385: IscS subfamily cysteine desulfurase [K04487; EC 2.8.1.7]
  CKY39_09785: sulfurtransferase [K01011; EC 2.8.1.1, 2.8.1.2]
  CKY39_16870: sulfurtransferase [K01011; EC 2.8.1.1, 2.8.1.2]
  CKY39_26375: SirA family protein [K04085; EC 2.8.1.-]
  CKY39_02240: tRNA 2-thiouridine(34) synthase MnmA [K00566; EC 2.8.1.13]
  CKY39_12740: molybdenum cofactor biosynthesis protein MoaE [K03635; EC 2.8.1.12]
  moaA (CKY39_19275): GTP 3',8-cyclase MoaA [K03639; EC 4.1.99.22]
  CKY39_12725: molybdopterin synthase sulfur carrier subunit [K03636]
  CKY39_07265: molybdopterin biosynthesis protein MoeB [K21029; EC 2.7.7.80]
  moaC (CKY39_32385): cyclic pyranopterin monophosphate synthase MoaC [K03637; EC 4.6.1.17]
  CKY39_23055: molybdopterin adenylyltransferase [K03831; EC 2.7.7.75]
  thiS (CKY39_18890): thiamine biosynthesis protein ThiS [K03154]

The pathway described above: Sulfur relay system - Variovorax boronicumulans
KEGG pathway vbo04122
Class: Genetic Information Processing > Folding, sorting and degradation

Ubiquitin and ubiquitin-like proteins (Ubls) are signalling messengers that control many cellular functions, such as cell proliferation, apoptosis, and DNA repair. It is suggested that Ub-protein modification evolved from prokaryotic sulfurtransfer systems. Molybdenum cofactor (Moco) and thiamin are sulfur-containing cofactors whose biosynthesis includes a key sulfur transfer step that uses unique sulfur carrier proteins, MoaD and ThiS. Ubiquitin, MoaD, and ThiS are all structurally related proteins whose C-termini are activated through adenylation by homologous E1-like enzymes. s2T biosynthesis may share similar chemistry with Moco and thiamin synthesis. In Saccharomyces cerevisiae, Urm1 and Uba4 function as part of a ubl protein conjugation system, though they have sequence homology to bacterial sulfur-transfer enzymes and the ability to function in sulfur transfer.
